L-valine biosynthesis in Sediminitomix flava

Class: Amino-acid biosynthesis. Proteins placed by automatic annotation (unreviewed entries).

Sub-pathway: L-valine from pyruvate
Step 1 of 4: acetolactate synthase (EC 2.2.1.6). Genes: BC781_105131 (A0A315Z6M2), BC781_105130 (A0A315Z6Q0)
  2 pyruvate + H(+) = (2S)-2-acetolactate + CO2 [RHEA:25249]
Step 2 of 4: ketol-acid reductoisomerase (NADP(+)) (EC 1.1.1.86); ketol-acid reductoisomerase [NAD(P)(+)] (EC 1.1.1.383). Genes: ilvC (BC781_104314, A0A315Z9E3)
  (2R)-2,3-dihydroxy-3-methylbutanoate + NADP(+) = (2S)-2-acetolactate + NADPH + H(+) [RHEA:22068]
  (2R,3R)-2,3-dihydroxy-3-methylpentanoate + NADP(+) = (S)-2-ethyl-2-hydroxy-3-oxobutanoate + NADPH + H(+) [RHEA:13493]
Step 3 of 4: dihydroxy-acid dehydratase (EC 4.2.1.9). Genes: ilvD (BC781_105129, A0A315Z958)
  (2R)-2,3-dihydroxy-3-methylbutanoate = 3-methyl-2-oxobutanoate + H2O [RHEA:24809]
  (2R,3R)-2,3-dihydroxy-3-methylpentanoate = (S)-3-methyl-2-oxopentanoate + H2O [RHEA:27694]
Step 4 of 4: branched-chain-amino-acid transaminase (EC 2.6.1.42). Genes: BC781_11058 (A0A315YY86)
  L-leucine + 2-oxoglutarate = 4-methyl-2-oxopentanoate + L-glutamate [RHEA:18321]
  L-valine + 2-oxoglutarate = 3-methyl-2-oxobutanoate + L-glutamate [RHEA:24813]
  L-isoleucine + 2-oxoglutarate = (S)-3-methyl-2-oxopentanoate + L-glutamate [RHEA:24801]
Step 4 of 4: branched-chain-amino-acid transaminase (EC 2.6.1.42). Genes: ilvE (BC781_105128, A0A315Z816)
  L-isoleucine + 2-oxoglutarate = (S)-3-methyl-2-oxopentanoate + L-glutamate [RHEA:24801]
  L-valine + 2-oxoglutarate = 3-methyl-2-oxobutanoate + L-glutamate [RHEA:24813]
  L-leucine + 2-oxoglutarate = 4-methyl-2-oxopentanoate + L-glutamate [RHEA:18321]
Step 4 of 4: branched-chain-amino-acid transaminase (EC 2.6.1.42). Genes: BC781_102938 (A0A315ZEW4)
  L-valine + 2-oxoglutarate = 3-methyl-2-oxobutanoate + L-glutamate [RHEA:24813]
  L-isoleucine + 2-oxoglutarate = (S)-3-methyl-2-oxopentanoate + L-glutamate [RHEA:24801]
  L-leucine + 2-oxoglutarate = 4-methyl-2-oxopentanoate + L-glutamate [RHEA:18321]
